Multi-process regulation > circadian clock system > time-of-day-dependent expressed repressor (PRR)
Spirodela polyrhiza, MapMan bin assignment (PLAZA 5.0)

Identifier: 27.1.4
Parent bin: Multi-process regulation > circadian clock system

Genes assigned to this bin (3):
- Spipo16G0014400
- Spipo22G0033900
- Spipo4G0107400
